PpGpp biosynthesis in Pseudomonas vancouverensis

Class: Purine metabolism. Proteins placed by automatic annotation (unreviewed entries).

Sub-pathway: ppGpp from GDP
Step 1 of 1: guanosine-3',5'-bis(diphosphate) 3'-diphosphatase (EC 3.1.7.2). Genes: EIY72_06535 (A0A1H2PE87)
  guanosine 3',5'-bis(diphosphate) + H2O = GDP + diphosphate + H(+) [RHEA:14253]
